Organism: Oryza sativa ssp. indica
Source: MapMan bin assignment (PLAZA 5.0)

Synthetase (3):
OsR498G0100722000.01, OsR498G0100820800.01, OsR498G0509688100.01

Homocysteine hydrolase (1):
OsR498G1120079200.01

MapMan bin: Coenzyme metabolism > S-adenosyl methionine (SAM) cycle
Identifier: 7.3
Parent bin: Coenzyme metabolism
Child terms with annotated genes: Coenzyme metabolism > S-adenosyl methionine (SAM) cycle > S-adenosyl methionine synthetase (3); Coenzyme metabolism > S-adenosyl methionine (SAM) cycle > S-adenosyl homocysteine hydrolase (1)
